L-valine degradation in Pomatorhinus ruficollis

Class: Amino-acid degradation. Proteins placed by automatic annotation (unreviewed entries).

Member: 3-hydroxyisobutyryl-CoA hydrolase (EC 3.1.2.4). Genes: Hibch (PORRUF_R03183, A0A7L4IQC5)
  3-hydroxy-2-methylpropanoyl-CoA + H2O = 3-hydroxy-2-methylpropanoate + CoA + H(+) [RHEA:20888]
